A KEGG organism pathway
Organism: Vairimorpha ceranae (Eukaryotes > Fungi > Fungi incertae sedis > Microsporidia)
Genes are placed on KEGG's reference pathway by orthology. The organism may not use every step.

Reactions:
- Nicotinate D-ribonucleotide => Nicotinate D-ribonucleoside. Nicotinate D-ribonucleotide + H2O <=> Nicotinate D-ribonucleoside + Orthophosphate (R03346, EC 3.1.3.-). Catalysed by pyrimidine and pyridine-specific 5'-nucleotidase: NCER_102028, NCER_102029, NCER_102142, NCER_102310.
- NAD+ => NADP+. ATP + NAD+ <=> ADP + NADP+ (R00104, EC 2.7.1.23). Catalysed by NAD+ kinase: NCER_100535.
- Nicotinamide D-ribonucleotide => Nicotinamide-beta-riboside. Nicotinamide D-ribonucleotide + H2O <=> Nicotinamide-beta-riboside + Orthophosphate (R02323, EC 3.1.3.-). Catalysed by pyrimidine and pyridine-specific 5'-nucleotidase: NCER_102028, NCER_102029, NCER_102142, NCER_102310.

The pathway described above: Nicotinate and nicotinamide metabolism - Vairimorpha ceranae
KEGG pathway nce00760
Class: Metabolism > Metabolism of cofactors and vitamins
